EMBL GEMs Pseudodonghicola xiamenensis DSM 18339: Other Amino Acid Metabolism
Organism: Pseudodonghicola xiamenensis DSM 18339
3 reactions and 4 genes.
The model file names no subsystems; reactions are grouped by the subsystem or pathway that their identifiers have in BiGG, VMH, KEGG or MetaCyc, so a group may be only a fragment of its pathway.

1. Choline dehydrogenase, EC 1.1.1.1
   Choline + Nicotinamide adenine dinucleotide → Betaine aldehyde + H+ + Nicotinamide adenine dinucleotide - reduced  (cytosol)
   Genes: WP_028094137.1

2. D amino acid oxidase, EC 1.4.3.3
   D-Alanine + H2O + O2 → Hydrogen peroxide + Ammonium + Pyruvate  (cytosol)
   Genes: WP_028094498.1

3. G glutamyltransferase, EC 2.3.2.2
   L-Alanine + Reduced glutathione → Cys-Gly + 5 L Glutamyl L alanine  (cytosol)
   Genes: WP_028092870.1 and WP_028093340.1